One subsystem of AGORA2 Paeniclostridium sordellii UMC164, a genome-scale metabolic model of Paeniclostridium sordellii UMC164, version 2.01: 7 reactions and 10 genes.
Reactions are grouped by the subsystem they have in other AGORA2 strains.

reaction | equation | compartment | EC | gene rule | PMID
thiazole phosphate synthesis | ATP + L-cysteine + 1-deoxy-D-xylulose 5-phosphate + L-tyrosine → 4-Hydroxy-benzyl alcohol + 4-Methyl-5-(2-phosphoethyl)-thiazole + L-alanine + AMP + CO2 + H2O + H+ + Diphosphate | cytoplasm | - | unknown genes and (Paeniclostridium_sordellii_UMC164__.RAST.CDS.2956 or Paeniclostridium_sordellii_UMC164__.RAST.CDS.3157 or Paeniclostridium_sordellii_UMC164__.RAST.CDS.303 or Paeniclostridium_sordellii_UMC164__.RAST.CDS.3347 or Paeniclostridium_sordellii_UMC164__.RAST.CDS.1172) | -
thiamine-phosphate diphosphorylase | 2-Methyl-4-amino-5-hydroxymethylpyrimidine diphosphate + 4-Methyl-5-(2-phosphoethyl)-thiazole + H+ → Diphosphate + Thiamin monophosphate | cytoplasm | 2.5.1.3 | Paeniclostridium_sordellii_UMC164__.RAST.CDS.536 | -
Thiamin Pyrophosphokinase (Ec 2.7.6.2) | ATP + Thiamin → AMP + H+ + Thiamine diphosphate | cytoplasm | 2.7.6.2 | Paeniclostridium_sordellii_UMC164__.RAST.CDS.2236 | -
thiaminase | H2O + Thiamin → 4-Amino-5-hydroxymethyl-2-methylpyrimidine + 4-Methyl-5-(2-hydroxyethyl)-thiazole + H+ | cytoplasm | 3.5.99.2 | Paeniclostridium_sordellii_UMC164__.RAST.CDS.534 | -
hydroxymethylpyrimidine kinase (ATP) | 4-Amino-5-hydroxymethyl-2-methylpyrimidine + ATP → 4-Amino-2-methyl-5-phosphomethylpyrimidine + ADP + H+ | cytoplasm | 2.7.1.49 | Paeniclostridium_sordellii_UMC164__.RAST.CDS.532 | -
phosphomethylpyrimidine kinase | 4-Amino-2-methyl-5-phosphomethylpyrimidine + ATP → 2-Methyl-4-amino-5-hydroxymethylpyrimidine diphosphate + ADP | cytoplasm | 2.7.4.7 | Paeniclostridium_sordellii_UMC164__.RAST.CDS.532 | -
hydroxyethylthiazole kinase | 4-Methyl-5-(2-hydroxyethyl)-thiazole + ATP → 4-Methyl-5-(2-phosphoethyl)-thiazole + ADP + H+ | cytoplasm | 2.7.1.50 | Paeniclostridium_sordellii_UMC164__.RAST.CDS.533 | -

Subsystem: Thiamine metabolism